One subsystem of AGORA2 Clostridium methylpentosum R2 DSM 5476, a genome-scale metabolic model of Clostridium methylpentosum R2 DSM 5476, version 2.01: 8 reactions and 5 genes.

reaction | equation | compartment | EC | gene rule | PMID
dCMP deaminase irreversible | dCMP + H2O + H+ → dUMP + Ammonium | cytosol | - | 537013.3.peg.785 | -
5-Nucleotidase (dUMP) | dUMP + H2O → Deoxyuridine + phosphate | cytosol | 3.1.3.5, 3.1.3.89 | 537013.3.peg.882 | -
NAD dependent dihydoorotic acid dehydrogenase | (S)-dihydroorotate + NAD+ → H+ + NADH + Orotate | cytosol | - | 537013.3.843_10.peg or 537013.3.844_11.peg | -
DUTP Diphosphatase | dUTP + H2O → dUMP + H+ + Diphosphate | cytosol | 3.6.1.-, 3.6.1.23, 3.6.1.9 | 537013.3.peg.2525 | -
5-Nucleotidase (UMP) | H2O + UMP → phosphate + Uridine | cytosol | 3.1.3.5 | 537013.3.peg.882 | -
5-Nucleotidase (dCMP) | dCMP + H2O → Deoxycytidine + phosphate | cytosol | 3.1.3.5, 3.1.3.89 | 537013.3.peg.882 | -
5-Nucleotidase (CMP) | CMP + H2O → Cytidine + phosphate | cytosol | 3.1.3.5, 3.1.3.91 | 537013.3.peg.882 | -
5-Nucleotidase (dTMP) | dTMP + H2O → phosphate + Thymidine | cytosol | 3.1.3.35, 3.1.3.5, 3.1.3.89 | 537013.3.peg.882 | -

Subsystem: Pyrimidine catabolism